Minicystis-rosea (paromita98/RECONSTRUCTION-OF-GENOME-SCALE-METABOLIC-MODEL): kojibiose degradation
Organism: Minicystis rosea
4 reactions and 1 gene.

1. 2-alpha-D-glucosyl-D-glucose:phosphate beta-D-glucosyltransferase, EC 2.4.1.230
   Phosphate + 2-alpha-D-Glucosyl-D-glucose => D-Glucose + beta-D-Glucose 1-phosphate  (cytosol)
   Genes: NZ_CP016211_1_10449026_10451170
   KEGG R07264; MetaNetX MNXR110947

2. beta-D-Glucose 1-phosphate 1,6-phosphomutase, EC 5.4.2.6
   beta-D-Glucose 1-phosphate <=> beta-D-Glucose 6-phosphate  (cytosol)
   KEGG R02728; MetaNetX MNXR102549

3. 2-alpha-D-glucosyl-D-glucose:phosphate beta-D-glucosyltransferase, EC 2.4.1.230
   Phosphate + 2-alpha-D-Glucosyl-D-glucose => beta-D-Glucose + beta-D-Glucose 1-phosphate  (cytosol)
   Genes: NZ_CP016211_1_10449026_10451170

4. 2-alpha-D-glucosyl-D-glucose:phosphate beta-D-glucosyltransferase, EC 2.4.1.230
   Phosphate + 2-alpha-D-Glucosyl-D-glucose => beta-D-Glucose 1-phosphate + ALPHA-D-GLUCOSE  (cytosol)
   Genes: NZ_CP016211_1_10449026_10451170